A KEGG organism pathway
Organism: Bdellovibrio reynosensis (Prokaryotes > Bacteria > Bdellovibrionota > Bdellovibrio)
The steps and any description are KEGG's general ones. This genome's genes are matched to them by orthology.

## Reaction sequence 1 (genes listed for only part of it)
1) L-Histidine => Urocanate. L-Histidine <=> Urocanate + Ammonia (R01168, EC 4.3.1.3). Catalysed by histidine ammonia-lyase: hutH (MNR06_00465).
2) Urocanate => 4-Imidazolone-5-propanoate. 4-Imidazolone-5-propanoate <=> Urocanate + H2O (R02914, EC 4.2.1.49). Catalysed by urocanate hydratase: hutU (MNR06_00470).
3) 4-Imidazolone-5-propanoate => N-Formimino-L-glutamate. 4-Imidazolone-5-propanoate + H2O <=> N-Formimino-L-glutamate (R02288, EC 3.5.2.7). Catalysed by imidazolonepropionase: hutI (MNR06_00590).
4) N-Formimino-L-glutamate => N-Formyl-L-glutamate. Reaction R02286. No gene is listed for this step.
5) N-Formyl-L-glutamate => L-Glutamate. Reaction R00525. No gene is listed for this step.
Alternative to steps 4-5: N-Formimino-L-glutamate => L-Glutamate. N-Formimino-L-glutamate + H2O <=> L-Glutamate + Formamide (R02285, EC 3.5.3.8). Catalysed by formiminoglutamase: MNR06_04200.

## Further reactions
N-(5'-Phospho-D-1'-ribulosylformimino)-5-amino-1-(5''-phospho-D-ribosyl)-4-imidazolecarboxamide => D-erythro-1-(Imidazol-4-yl)glycerol 3-phosphate. N-(5'-Phospho-D-1'-ribulosylformimino)-5-amino-1-(5''-phospho-D-ribosyl)-4-imidazolecarboxamide + L-Glutamine <=> D-erythro-1-(Imidazol-4-yl)glycerol 3-phosphate + 1-(5'-Phosphoribosyl)-5-amino-4-imidazolecarboxamide + L-Glutamate (R04558, EC 4.3.2.10). Catalysed by imidazole glycerol-phosphate synthase subunit HisF: MNR06_04655; imidazole glycerol-phosphate synthase subunit HisH: hisH (MNR06_04660).
3-(Imidazol-4-yl)-2-oxopropyl phosphate <=> L-Histidinol phosphate. L-Histidinol phosphate + 2-Oxoglutarate <=> 3-(Imidazol-4-yl)-2-oxopropyl phosphate + L-Glutamate (R03243, EC 2.6.1.9). Catalysed by histidinol-phosphate aminotransferase: hisC (MNR06_07435).
Imidazole-4-acetaldehyde => Imidazole-4-acetate. Imidazole-4-acetaldehyde + NAD+ + H2O <=> Imidazole-4-acetate + NADH + H+ (R04065, EC 1.2.1.3). Catalysed by aldehyde dehydrogenase (NAD+): MNR06_02285.

## Compounds on the reference map, across all species
L-Glutamate; 2-Oxoglutarate; L-Aspartate; 5-Phospho-alpha-D-ribose 1-diphosphate; L-Histidine; Carnosine; Histamine; N-Formimino-L-glutamate; Urocanate; L-Histidinol; N-Formyl-L-aspartate; N-Formyl-L-glutamate; L-Histidinol phosphate; N(pi)-Methyl-L-histidine; beta-Alanyl-N(pi)-methyl-L-histidine; 3-(Imidazol-4-yl)-2-oxopropyl phosphate; L-Histidinal; 1-(5-Phospho-D-ribosyl)-ATP; Phosphoribosyl-AMP; Imidazole-4-acetate; Imidazol-5-yl-pyruvate; N-Formimino-L-aspartate; 4-Imidazolone-5-propanoate; 1-(5-Phosphoribosyl)imidazole-4-acetate; D-erythro-1-(Imidazol-4-yl)glycerol 3-phosphate; 1-(5'-Phosphoribosyl)-5-amino-4-imidazolecarboxamide; 5-(5-Phospho-D-ribosylaminoformimino)-1-(5-phosphoribosyl)-imidazole-4-carboxamide; N-(5'-Phospho-D-1'-ribulosylformimino)-5-amino-1-(5''-phospho-D-ribosyl)-4-imidazolecarboxamide; N-Methylhistamine; Imidazole-4-acetaldehyde; (1-Ribosylimidazole)-4-acetate; 4-Imidazolone-5-acetate; 4-(beta-Acetylaminoethyl)imidazole; Hydantoin-5-propionate; Imidazole lactate; Ergothioneine; Thiourocanic acid; 4-Oxoglutaramate; Hercynine; Methylimidazole acetaldehyde; Methylimidazoleacetic acid; N-Carbamyl-L-glutamate; Isoglutamine; Formylisoglutamine; Dihydrourocanate; S-(Hercyn-2-yl)-L-cysteine S-oxide; gamma-L-Glutamyl-S-(hercyn-2-yl)-L-cysteine S-oxide

This pathway is Histidine metabolism - Bdellovibrio reynosensis.
KEGG pathway brey00340
Class: Metabolism > Amino acid metabolism

## Modules complete in this genome
Histidine degradation, histidine => N-formiminoglutamate => glutamate (M00045)

## Related pathways
Pentose phosphate pathway; Purine metabolism; Alanine, aspartate and glutamate metabolism
